Cysteine biosynthesis in Pseudoclavibacter Marseille-Q3772

Genome GCF_916618895.1 (Actinomycetota); 2 of 8 orthologous groups present.

- CysE, Serine acetyltransferase (COG1045; EC 2.3.1.30): LG370_RS01070 (WP_225750998.1, 204 aa)
- CysK, Cysteine synthase (COG0031; EC 2.5.1.47): LG370_RS01075 (WP_225750999.1, 311 aa)
Not found in this genome: CysN (COG2895), MET3 (COG2046), CysC (COG0529), CysH (COG0175), CysJ (COG0369), CysI (COG0155)
